A KEGG organism pathway
Organism: Imperialibacter sp. tig00000051 (Prokaryotes > Bacteria > Bacteroidota > Imperialibacter)
Projected from a reference pathway through KEGG orthologs, so not all of it need apply to this organism.
Only part of this genome's gene assignments is listed here.

## Reactions
UDP-N-acetyl-alpha-D-glucosamine => UDP-N-acetyl-3-(1-carboxyvinyl)-D-glucosamine. Phosphoenolpyruvate + UDP-N-acetyl-alpha-D-glucosamine <=> UDP-N-acetyl-3-(1-carboxyvinyl)-D-glucosamine + Orthophosphate (R00660, EC 2.5.1.7). Catalysed by UDP-N-acetylglucosamine 1-carboxyvinyltransferase: murA (ACMVP2_03520).
UDP-N-acetyl-3-(1-carboxyvinyl)-D-glucosamine => UDP-N-acetylmuramate. UDP-N-acetylmuramate + NAD+ <=> UDP-N-acetyl-3-(1-carboxyvinyl)-D-glucosamine + NADH + H+ (R03191, EC 1.3.1.98). Catalysed by UDP-N-acetylmuramate dehydrogenase: murB (ACMVP2_28485).
UDP-N-acetylmuramoyl-L-alanine => UDP-N-acetylmuramoyl-L-alanyl-D-glutamate. ATP + UDP-N-acetylmuramoyl-L-alanine + D-Glutamate <=> ADP + Orthophosphate + UDP-N-acetylmuramoyl-L-alanyl-D-glutamate (R02783, EC 6.3.2.9). Catalysed by UDP-N-acetylmuramoylalanine--D-glutamate ligase: murD (ACMVP2_03770).
UDPMurNAc(oyl-L-Ala-D-gamma-Glu-L-Lys-D-Ala-D-Ala) + di-trans,poly-cis-Undecaprenyl phosphate => MurAc(oyl-L-Ala-D-gamma-Glu-L-Lys-D-Ala-D-Ala)-diphospho-undecaprenol. UDPMurNAc(oyl-L-Ala-D-gamma-Glu-L-Lys-D-Ala-D-Ala) + di-trans,poly-cis-Undecaprenyl phosphate <=> UMP + MurAc(oyl-L-Ala-D-gamma-Glu-L-Lys-D-Ala-D-Ala)-diphospho-undecaprenol (R05629, EC 2.7.8.13). Catalysed by phospho-N-acetylmuramoyl-pentapeptide-transferase: mraY (ACMVP2_03775).
UDP-N-acetylmuramoyl-L-alanyl-D-glutamyl-6-carboxy-L-lysyl-D-alanyl-D-alanine + di-trans,poly-cis-Undecaprenyl phosphate => Undecaprenyl-diphospho-N-acetylmuramoyl-L-alanyl-D-glutamyl-meso-2,6-diaminopimeloyl-D-alanyl-D-alanine. UDP-N-acetylmuramoyl-L-alanyl-D-glutamyl-6-carboxy-L-lysyl-D-alanyl-D-alanine + di-trans,poly-cis-Undecaprenyl phosphate <=> UMP + Undecaprenyl-diphospho-N-acetylmuramoyl-L-alanyl-D-glutamyl-meso-2,6-diaminopimeloyl-D-alanyl-D-alanine (R05630, EC 2.7.8.13). Catalysed by phospho-N-acetylmuramoyl-pentapeptide-transferase: mraY.
UDP-N-acetyl-3-(1-carboxyvinyl)-D-glucosamine => UDP-N-acetylmuramate. UDP-N-acetylmuramate + NADP+ <=> UDP-N-acetyl-3-(1-carboxyvinyl)-D-glucosamine + NADPH + H+ (R03192, EC 1.3.1.98). Catalysed by UDP-N-acetylmuramate dehydrogenase: murB.

## Other genes on the map
ACMVP2_24450: transglycosylase domain-containing protein [K05366; EC 2.4.99.28, 3.4.16.4]
pbpC (ACMVP2_22200): penicillin-binding protein 1C [K05367; EC 2.4.99.28]
rodA (ACMVP2_11090): peptidoglycan glycosyltransferase [K05837; EC 2.4.99.28]

Name of this pathway: Peptidoglycan biosynthesis - Imperialibacter sp. tig00000051
KEGG pathway imp00550
Class: Metabolism > Glycan biosynthesis and metabolism

Peptidoglycan is a macromolecule made of long aminosugar strands cross-linked by short peptides. It forms the cell wall in bacteria surrounding the cytoplasmic membrane. The glycan strands are typically comprised of repeating N-acetylglucosamine (GlcNAc) and N-acetylmuramic acid (MurNAc) disaccharides. Each MurNAc is linked to a peptide of three to five amino acid residues. Disaccharide subunits are first assembled on the cytoplasmic side of the bacterial membrane on a polyisoprenoid anchor (lipid I and II). Polymerization of disaccharide subunits by transglycosylases and cross-linking of glycan strands by transpeptidases occur on the other side of the membrane. Bacterial cell wall biosynthesis inhibitors form a major class of antibiotics.
